Phenylacetate degradation in Aromatoleum tolulyticum

Class: Aromatic compound metabolism. Proteins placed by automatic annotation (unreviewed entries).

Member: phenylacetate--CoA ligase (EC 6.2.1.30). Genes: SAMN05421829_112134 (A0A1N6ZT58), SAMN05421829_11434 (A0A1N7AFM7)
  2-phenylacetate + ATP + CoA = phenylacetyl-CoA + AMP + diphosphate [RHEA:20956]
